Polypeptide chain elongation in Kribbella capetownensis

Class: Protein biosynthesis. Proteins placed by automatic annotation (unreviewed entries).

Other members. Genes: efp (E0H75_18790, A0A4R0JU05)
